One subsystem of AGORA2 Cutibacterium acnes PA 12 1 R1, a genome-scale metabolic model of Cutibacterium acnes PA 12 1 R1, version 2.01: 5 reactions and 5 genes.

reaction | equation | compartment | EC | gene rule | PMID
b-galactosidase | H2O + Lactose => D-Galactose + D-glucose | cytosol | 3.2.1.23 | Cutibacterium_acnes_PA_12_1_R1__.RAST.CDS.1728 | -
Galactokinase | ATP + D-Galactose => ADP + D-galactopyranose 1-phosphate + H+ | cytosol | 2.7.1.6 | Cutibacterium_acnes_PA_12_1_R1__.RAST.CDS.2224 or Cutibacterium_acnes_PA_12_1_R1__.RAST.CDS.2330 | -
UDPglucose-Hexose-1-Phosphate Uridylyltransferase | D-galactopyranose 1-phosphate + UDPglucose <=> D-Glucose 1-phosphate + UDP-D-galactose(2-) | cytosol | 2.7.7.12 | - | -
UTP-Glucose-1-Phosphate Uridylyltransferase | D-Glucose 1-phosphate + H+ + UTP <=> Diphosphate + UDPglucose | cytosol | 2.7.7.9 | Cutibacterium_acnes_PA_12_1_R1__.RAST.CDS.515 | -
UDPglucose 4-Epimerase | UDPglucose <=> UDP-D-galactose(2-) | cytosol | 5.1.3.2 | Cutibacterium_acnes_PA_12_1_R1__.RAST.CDS.73 | -

Subsystem: Galactose metabolism